One subsystem of EMBL GEMs Bacillus hemicellulosilyticus JCM 9152, a genome-scale metabolic model of Bacillus hemicellulosilyticus JCM 9152: 5 reactions.
The model file names no subsystems; reactions are grouped by the subsystem or pathway that their identifiers have in BiGG, VMH, KEGG or MetaCyc, so a group may be only a fragment of its pathway.

1. Fatty acid oxidation (tetradecanoate)
   ATP + 7 CoA + 6 FAD + 6 H2O + 6 NAD+ + Tetradecanoate (n-C14:0) → 7 Acetyl-CoA + AMP + 6 FADH2 + 6 H+ + 6 NADH + Diphosphate  (cytosol)

2. FAO10
   ATP + 9 CoA + 7 FAD + 8 H2O + 8 NAD+ + Octadecenoate (n-C18:1) → 9 Acetyl-CoA + AMP + 7 FADH2 + 8 H+ + 8 NADH + Diphosphate  (cytosol)

3. Fatty acid oxidation (n-C16:0)
   ATP + 8 CoA + 7 FAD + 7 H2O + Hexadecanoate (n-C16:0) + 7 NAD+ → 8 Acetyl-CoA + AMP + 7 FADH2 + 7 H+ + 7 NADH + Diphosphate  (cytosol)

4. Fatty acid oxidation (octadecanoate)
   ATP + 9 CoA + 8 FAD + 8 H2O + 8 NAD+ + Octadecanoate (n-C18:0) → 9 Acetyl-CoA + AMP + 8 FADH2 + 8 H+ + 8 NADH + Diphosphate  (cytosol)

5. FAS200
   3 H+ + Malonyl-CoA + 2 NADPH + Octadecanoate (n-C18:0) → CO2 + CoA + H2O + 2 NADP+ + Arachidic acid  (cytosol)

Subsystem: Fatty Acid Metabolism